16S rRNA modification in Breoghania L-A4

Genome GCF_003432385.1 (Alphaproteobacteria); 12 of 16 orthologous groups present.

- RsmA, 16S rRNA A1518 and A1519 N6-dimethyltransferase RsmA/KsgA/DIM1 (COG0030; EC 2.1.1.182): D1F64_RS11705 (WP_117412595.1, 287 aa)
- RsmB, 16S rRNA C967 or C1407 C5-methylase, RsmB/RsmF family (COG0144; EC 2.1.1.176): D1F64_RS22925 (WP_117414305.1, 505 aa)
- RsmC, 16S rRNA G1207 or 23S rRNA G1835 methylase RsmC/RlmG (COG2813; EC 2.1.1.172;EC 2.1.1.174): D1F64_RS16285 (WP_117413283.1, 309 aa)
- RsmD, 16S rRNA G966 N2-methylase RsmD (COG0742; EC 2.1.1.171): D1F64_RS04590 (WP_117411455.1, 184 aa)
- RsmE, 16S rRNA U1498 N3-methylase RsmE (COG1385; EC 2.1.1.193): D1F64_RS04105 (WP_248304615.1, 242 aa)
- RsmG, 16S rRNA G527 N7-methylase RsmG (COG0357; EC 2.1.1.170): D1F64_RS00465 (WP_117410805.1, 210 aa)
- RmsH, 16S rRNA C1402 N4-methylase RsmH (COG0275; EC 2.1.1.199): D1F64_RS16565 (WP_248304489.1, 341 aa)
- RsmI, 16S rRNA C1402 (ribose-2'-O) methylase RsmI (COG0313; EC 2.1.1.198): D1F64_RS01235 (WP_117410936.1, 330 aa)
- RimM, 16S rRNA maturation factor RimM (COG0806): D1F64_RS00300 (WP_248304823.1, 191 aa)
- RsuA, 16S rRNA U516 or 23S rRNA U2605 pseudouridylate synthase RsuA (COG1187; EC 5.4.99.19): D1F64_RS04595 (WP_117411456.1, 592 aa), D1F64_RS16290 (WP_117413284.1, 247 aa)
- YbeY, 16S rRNA maturation RNase YbeY (COG0319): D1F64_RS01640 (WP_117411000.1, 166 aa)
- RlmE, 16S rRNA U1369 methylase RlmE/FtsJ (COG0293): D1F64_RS12635 (WP_117412732.1, 234 aa)
Not found in this genome: IMP4 (COG2136), Nop10 (COG2260), Tsr3 (COG2042), GAR1 (COG3277)
